# Terpenoid backbone biosynthesis - Desulfitobacterium metallireducens
KEGG pathway dmt00900
Organism: Desulfitobacterium metallireducens (Prokaryotes > Bacteria > Clostridia > Desulfitobacterium)
Derived from the reference map by orthology, which does not show that the pathway is active here.
Class: Metabolism > Metabolism of terpenoids and polyketides

Terpenoids, also known as isoprenoids, are a large class of natural products consisting of isoprene (C5) units. There are two biosynthetic pathways, the mevalonate pathway and the non-mevalonate pathway or the MEP/DOXP pathway, for the terpenoid building blocks: isopentenyl diphosphate (IPP) and dimethylallyl diphosphate (DMAPP). The action of prenyltransferases then generates higher-order building blocks: geranyl diphosphate (GPP), farsenyl diphosphate (FPP), and geranylgeranyl diphosphate (GGPP), which are the precursors of monoterpenoids (C10), sesquiterpenoids (C15), and diterpenoids (C20), respectively. Condensation of these building blocks gives rise to the precursors of sterols (C30) and carotenoids (C40). The MEP/DOXP pathway is absent in higher animals and fungi, but in green plants the MEP/DOXP and mevalonate pathways co-exist in separate cellular compartments. The MEP/DOXP pathway, operating in the plastids, is responsible for the formation of essential oil monoterpenes and linalyl acetate, some sesquiterpenes, diterpenes, and carotenoids and phytol. The mevalonate pathway, operating in the cytosol, gives rise to triterpenes, sterols, and most sesquiterpenes.

## C5 isoprenoid biosynthesis, non-mevalonate pathway (module M00096, partly present)
1. D-Glyceraldehyde 3-phosphate + Pyruvate <=> 1-Deoxy-D-xylulose 5-phosphate. Pyruvate + D-Glyceraldehyde 3-phosphate <=> 1-Deoxy-D-xylulose 5-phosphate + CO2 (R05636, EC 2.2.1.7). Catalysed by 1-deoxy-D-xylulose-5-phosphate synthase: DESME_10280.
2. 1-Deoxy-D-xylulose 5-phosphate => 2-C-Methyl-D-erythritol 4-phosphate. 2-C-Methyl-D-erythritol 4-phosphate + NADP+ <=> 1-Deoxy-D-xylulose 5-phosphate + NADPH + H+ (R05688, EC 1.1.1.267). Catalysed by 1-deoxy-D-xylulose-5-phosphate reductoisomerase: DESME_11310.
3. 2-C-Methyl-D-erythritol 4-phosphate => 4-(Cytidine 5'-diphospho)-2-C-methyl-D-erythritol. 2-C-Methyl-D-erythritol 4-phosphate + CTP <=> 4-(Cytidine 5'-diphospho)-2-C-methyl-D-erythritol + Diphosphate (R05633, EC 2.7.7.60). Catalysed by 2-C-methyl-D-erythritol 4-phosphate cytidylyltransferase: DESME_01320.
4. 4-(Cytidine 5'-diphospho)-2-C-methyl-D-erythritol => 2-Phospho-4-(cytidine 5'-diphospho)-2-C-methyl-D-erythritol. 4-(Cytidine 5'-diphospho)-2-C-methyl-D-erythritol + ATP <=> 2-Phospho-4-(cytidine 5'-diphospho)-2-C-methyl-D-erythritol + ADP (R05634, EC 2.7.1.148). Catalysed by 4-diphosphocytidyl-2-C-methyl-D-erythritol kinase: DESME_00260.
5. 2-Phospho-4-(cytidine 5'-diphospho)-2-C-methyl-D-erythritol => 2-C-Methyl-D-erythritol 2,4-cyclodiphosphate. 2-Phospho-4-(cytidine 5'-diphospho)-2-C-methyl-D-erythritol <=> 2-C-Methyl-D-erythritol 2,4-cyclodiphosphate + CMP (R05637, EC 4.6.1.12). Catalysed by 2-C-methyl-D-erythritol 2,4-cyclodiphosphate synthase: DESME_01325.
6. 2-C-Methyl-D-erythritol 2,4-cyclodiphosphate => 1-Hydroxy-2-methyl-2-butenyl 4-diphosphate. 2-C-Methyl-D-erythritol 2,4-cyclodiphosphate + 2 Reduced ferredoxin <=> 1-Hydroxy-2-methyl-2-butenyl 4-diphosphate + H2O + 2 Oxidized ferredoxin (R08689, EC 1.17.7.1). Catalysed by (E)-4-hydroxy-3-methylbut-2-enyl-diphosphate synthase: DESME_11300. Alternatively: 1-Hydroxy-2-methyl-2-butenyl 4-diphosphate + H2O + Oxidized flavodoxin <=> 2-C-Methyl-D-erythritol 2,4-cyclodiphosphate + Reduced flavodoxin (R10859, EC 1.17.7.3). Catalysed by (E)-4-hydroxy-3-methylbut-2-enyl-diphosphate synthase: DESME_11300.
7. 1-Hydroxy-2-methyl-2-butenyl 4-diphosphate => Isopentenyl diphosphate. Reaction R05884. No gene is listed for this step.
8. Isopentenyl diphosphate <=> Dimethylallyl diphosphate. Reaction R01123. No gene is listed for this step.

## C10-C20 isoprenoid biosynthesis, bacteria (module M00364, partly present)
1. Dimethylallyl diphosphate + Isopentenyl diphosphate => Geranyl diphosphate. Dimethylallyl diphosphate + Isopentenyl diphosphate <=> Diphosphate + Geranyl diphosphate (R01658, EC 2.5.1.1). Catalysed by geranylgeranyl diphosphate synthase, type II: DESME_10295.
2. Geranyl diphosphate + Isopentenyl diphosphate => trans,trans-Farnesyl diphosphate. Geranyl diphosphate + Isopentenyl diphosphate <=> Diphosphate + trans,trans-Farnesyl diphosphate (R02003, EC 2.5.1.10). Catalysed by geranylgeranyl diphosphate synthase, type II: DESME_10295.
3. trans,trans-Farnesyl diphosphate + Isopentenyl diphosphate => Geranylgeranyl diphosphate. trans,trans-Farnesyl diphosphate + Isopentenyl diphosphate <=> Diphosphate + Geranylgeranyl diphosphate (R02061, EC 2.5.1.29). Catalysed by geranylgeranyl diphosphate synthase, type II: DESME_10295.

## Further reactions
  Acetyl-CoA <=> Acetoacetyl-CoA. 2 Acetyl-CoA <=> CoA + Acetoacetyl-CoA (R00238, EC 2.3.1.9). Catalysed by acetyl-CoA C-acetyltransferase: DESME_07010, DESME_09075, DESME_11440, DESME_13940.
  trans,trans-Farnesyl diphosphate => di-trans,poly-cis-Undecaprenyl diphosphate. trans,trans-Farnesyl diphosphate + 8 Isopentenyl diphosphate <=> di-trans,poly-cis-Undecaprenyl diphosphate + 8 Diphosphate (R06447, EC 2.5.1.31). Catalysed by undecaprenyl diphosphate synthase: DESME_11325.
  trans,trans-Farnesyl diphosphate => all-trans-Heptaprenyl diphosphate. trans,trans-Farnesyl diphosphate + 4 Isopentenyl diphosphate <=> all-trans-Heptaprenyl diphosphate + 4 Diphosphate (R09247, EC 2.5.1.30). Catalysed by heptaprenyl diphosphate synthase component 2: DESME_09310.

## Other genes on the map
  DESME_09795: 4-hydroxy-3-methylbut-2-enyl diphosphate reductase [K02945]

## Compounds on the reference map, across all species
Pyruvate; Acetyl-CoA; D-Glyceraldehyde 3-phosphate; Isopentenyl diphosphate; Dimethylallyl diphosphate; Acetoacetyl-CoA; Geranyl diphosphate; Geranylgeranyl diphosphate; (S)-3-Hydroxy-3-methylglutaryl-CoA; (R)-Mevalonate; trans,trans-Farnesyl diphosphate; (R)-5-Phosphomevalonate; (2E,6E)-Farnesol; (R)-5-Diphosphomevalonate; all-trans-Hexaprenyl diphosphate; cis-1,4-Polyisoprene; 2-trans,6-trans-Farnesal; all-trans-Nonaprenyl diphosphate; all-trans-Octaprenyl diphosphate; all-trans-Heptaprenyl diphosphate; Protein C-terminal S-farnesyl-L-cysteine; di-trans,poly-cis-Undecaprenyl diphosphate; Protein C-terminal S-farnesyl-L-cysteine methyl ester; Phytyl diphosphate; ditrans,polycis-Polyprenyl diphosphate; Polyprenol; 2-C-Methyl-D-erythritol 4-phosphate; 4-(Cytidine 5'-diphospho)-2-C-methyl-D-erythritol; 2-Phospho-4-(cytidine 5'-diphospho)-2-C-methyl-D-erythritol; 1-Deoxy-D-xylulose 5-phosphate; 2-C-Methyl-D-erythritol 2,4-cyclodiphosphate; 1-Hydroxy-2-methyl-2-butenyl 4-diphosphate; Isoprene; 2-cis,6-trans-Farnesyl diphosphate; all-trans-Decaprenyl diphosphate; trans,octacis-Decaprenyl diphosphate; Farnesylcysteine; 2-cis,6-cis-Farnesyl diphosphate; tritrans,heptacis-Undecaprenyl diphosphate; trans,polycis-Polyprenyl diphosphate; S-Farnesyl protein; trans,trans-Farnesyl phosphate; Isopentenyl phosphate; (R)-Mevalonate 3-phosphate; (R)-Mevalonate 3,5-bisphosphate; trans-Anhydromevalonate 5-phosphate

## Related pathways
  Glycolysis / Gluconeogenesis; Ubiquinone and other terpenoid-quinone biosynthesis; Cysteine and methionine metabolism
